Phospholipid metabolism in Daphnia pulex

Class: Lipid metabolism. Proteins placed by automatic annotation (unreviewed entries).

Other members. Genes: DAPPUDRAFT_310604 (E9FU51), DAPPUDRAFT_216951 (E9HAW1)
